Calvin cycle in Aureimonas fodinaquatilis

Class: Carbohydrate biosynthesis. Proteins placed by automatic annotation (unreviewed entries).

Member: fructose-bisphosphate aldolase (EC 4.1.2.13). Genes: FPY71_03965 (A0A5B0E0W2)
  beta-D-fructose 1,6-bisphosphate = D-glyceraldehyde 3-phosphate + dihydroxyacetone phosphate [RHEA:14729]
